One subsystem of EMBL GEMs Demequina lutea NBRC 106155, a genome-scale metabolic model of Demequina lutea NBRC 106155: 29 reactions and 13 genes.
The model file names no subsystems; reactions are grouped by the subsystem or pathway that their identifiers have in BiGG, VMH, KEGG or MetaCyc, so a group may be only a fragment of its pathway.

1. Calcium / sodium antiporter (1:1)
   Calcium [cytosol] + Sodium [periplasm] <=> Sodium [cytosol] + Calcium [periplasm]
   Genes: WP_062075978.1

2. Chloride transport out via proton antiport (2:1) (periplasm)
   H+ [cytosol] + 2 Chloride [periplasm] => 2 Chloride [cytosol] + H+ [periplasm]
   Genes: WP_062076041.1

3. Copper transport in via permease (no H+)
   Cu2+ [periplasm] => Cu2+ [cytosol]
   Genes: WP_083971842.1

4. Iron (II) transport via ABC system (periplasm)
   ATP [cytosol] + H2O [cytosol] + Fe2+ [periplasm] => ADP [cytosol] + Fe2+ [cytosol] + H+ [cytosol] + Phosphate [cytosol]
   Genes: WP_062074136.1 or WP_062074498.1

5. Iron (+2) transport in via permease (no H+)
   Fe2+ [periplasm] => Fe2+ [cytosol]
   Genes: WP_083971842.1

6. Ferroxidase, EC 1.16.3.1
   4 Fe2+ + 4 H+ + O2 => 4 Fe3+ + 2 H2O  (periplasm)

7. Magnesium (Mg+2) transport in/out via proton antiport (periplasm)
   2 H+ [cytosol] + Magnesium [periplasm] <=> Magnesium [cytosol] + 2 H+ [periplasm]

8. Magnesium (Mg+2) ABC transporter (ubtake, periplasm), EC 3.6.3.2
   ATP [cytosol] + H2O [cytosol] + Magnesium [periplasm] => ADP [cytosol] + H+ [cytosol] + Magnesium [cytosol] + Phosphate [cytosol]
   Genes: WP_062074502.1

9. Sodium proton antiporter (H:NA is 2) (periplasm)
   Sodium [cytosol] + 2 H+ [periplasm] => 2 H+ [cytosol] + Sodium [periplasm]
   Genes: WP_062075132.1 or WP_083971201.1

10. Sodium transport out via proton antiport (cytoplasm to periplasm)
   Sodium [cytosol] + H+ [periplasm] => H+ [cytosol] + Sodium [periplasm]
   Genes: WP_062074307.1

11. Ammonia reversible transport (periplasm)
   Ammonium [periplasm] <=> Ammonium [cytosol]
   Genes: WP_083971665.1 (can also be spontaneous)

12. Nitrite transport in via proton symport, reversible (periplasm)
   H+ [periplasm] + Nitrite [periplasm] <=> H+ [cytosol] + Nitrite [cytosol]
   Genes: WP_062076187.1

13. O2 transport via diffusion (periplasm)
   O2 [periplasm] <=> O2 [cytosol]
   Genes: none (spontaneous)

14. Phosphate reversible transport via symport (periplasm)
   H+ [periplasm] + Phosphate [periplasm] <=> H+ [cytosol] + Phosphate [cytosol]

15. Salmochelin S4 Fe III transport via ABC system periplasm
   ATP [cytosol] + H2O [cytosol] + Salmochelin-S4-Fe-III [periplasm] => ADP [cytosol] + H+ [cytosol] + Phosphate [cytosol] + Salmochelin-S4-Fe-III [cytosol]

16. Salmochelin S4 Fe III reduction Fe III unloading
   Reduced FMN + 2 Salmochelin-S4-Fe-III => 2 Fe2+ + FMN + 2 H+ + 2 Salmochelin-S4  (cytosol)

17. Salmochelin S4 transport secretion periplasm
   H+ [periplasm] + Salmochelin-S4 [periplasm] => H+ [cytosol] + Salmochelin-S4 [extracellular space]

18. Cadmium (Cd+2) transport out via proton antiport (periplasm)
   Cadmium [cytosol] + H+ [periplasm] => H+ [cytosol] + Cadmium [periplasm]
   Genes: WP_062074675.1

19. Cadmium (+2) transport in via permease (no H+)
   Cadmium [periplasm] => Cadmium [cytosol]
   Genes: WP_083971842.1

20. Cobalt (Co+2) transport out via proton antiport (periplasm)
   Co2+ [cytosol] + H+ [periplasm] => H+ [cytosol] + Co2+ [periplasm]
   Genes: WP_062074675.1

21. Cobalt transport in via permease (no H+)
   Co2+ [periplasm] => Co2+ [cytosol]
   Genes: WP_083971842.1

22. Potassium transport in via proton symport (periplasm)
   H+ [periplasm] + Potassium [periplasm] => H+ [cytosol] + Potassium [cytosol]
   Genes: WP_062075070.1

23. Potassium transport out via proton antiport (periplasm)
   Potassium [cytosol] + H+ [periplasm] => H+ [cytosol] + Potassium [periplasm]
   Genes: WP_062074307.1

24. Manganese (Mn+2) transport out via proton antiport (periplasm)
   Mn2+ [cytosol] + H+ [periplasm] => H+ [cytosol] + Mn2+ [periplasm]
   Genes: WP_062074675.1

25. Manganese transport in via permease (no H+)
   Mn2+ [periplasm] => Mn2+ [cytosol]
   Genes: WP_083971842.1

26. Nickle (Ni+2) transport out via proton antiport (periplasm)
   Nickel [cytosol] + H+ [periplasm] => H+ [cytosol] + Nickel [periplasm]
   Genes: WP_062074675.1

27. Nickel (+2) transport in via permease (no H+)
   Nickel [periplasm] => Nickel [cytosol]

28. Zinc (Zn+2) transport out via proton antiport (periplasm)
   Zinc [cytosol] + H+ [periplasm] => H+ [cytosol] + Zinc [periplasm]
   Genes: WP_062074675.1

29. Zinc transport in via permease (no H+)
   Zinc [periplasm] => Zinc [cytosol]
   Genes: WP_083971842.1

Subsystem: Inorganic Ion Transport and Metabolism